Clusters of the STRING functional association network
Organism: Cupriavidus pauculus
Each line gives the genes, then the name.

CYJ10_15090, kbl, CYJ10_15100, GCA_000974605_00743, GCA_000974605_00744, GCA_000974605_00745, thiD, CYJ10_01925, CYJ10_01920, thiG, thiS, CYJ10_01905, thiC, CYJ10_01695, CYJ10_01690, CYJ10_01685, CYJ10_01680, CYJ10_01670, bioB, bioD, bioF, CYJ10_01645, CYJ10_01630, CYJ10_01620, CYJ10_01615, CYJ10_01610, CYJ10_01600, CYJ10_01575, CYJ10_01570, CYJ10_12225 -> Mixed, incl. Biotin metabolic process, and Thiamine diphosphate metabolic process
CYJ10_15090, kbl, CYJ10_15100, CYJ10_01695, CYJ10_01690, CYJ10_01685, CYJ10_01680, CYJ10_01670, bioB, bioD, bioF, CYJ10_01645, CYJ10_01630, CYJ10_01620, CYJ10_01615, CYJ10_01610, CYJ10_01600, CYJ10_01575, CYJ10_01570, CYJ10_12225 -> Mixed, incl. Biotin metabolic process, and Metallo-beta-lactamase
CYJ10_15090, kbl, CYJ10_15100, CYJ10_01695, CYJ10_01690, CYJ10_01685, CYJ10_01680, CYJ10_01670, bioB, bioD, bioF, CYJ10_01645, CYJ10_12225 -> Mixed, incl. Biotin metabolic process, and Peptidyl-serine acetylation
bioB, bioD, bioF, CYJ10_01645, CYJ10_12225 -> Biotin metabolic process
CYJ10_01695, CYJ10_01690, CYJ10_01685, CYJ10_01680, CYJ10_01670 -> Mixed, incl. Peptidyl-serine acetylation, and Glyoxylate reductase activity
CYJ10_01630, CYJ10_01620, CYJ10_01615, CYJ10_01610, CYJ10_01600 -> Mixed, incl. Prolyl oligopeptidase family, and HCCA isomerase/glutathione S-transferase kappa
thiD, CYJ10_01920, thiG, thiS, CYJ10_01905, thiC -> Thiamine diphosphate metabolic process
galE, glmM, GCA_000974605_02386, GCA_000974605_02609, CYJ10_04630, galU, glmS, glmU, gmd, GCA_000974605_04521, GCA_000974605_04522, GCA_000974605_04527, GCA_000974605_04528, GCA_000974605_04529, GCA_000974605_04530, GCA_000974605_04531, GCA_000974605_04532, GCA_000974605_04533, GCA_000974605_04534, CYJ10_28660, CYJ10_28655, CYJ10_28615, GCA_000974605_06186, GCA_000974605_06187, GCA_000974605_06189, GCA_000974605_06190, GCA_000974605_06191, GCA_000974605_06192, GCA_000974605_06193, GCA_000974605_06226, GCA_000974605_06227, GCA_000974605_06228, GCA_000974605_06229, GCA_000974605_06245, CYJ10_07755, CYJ10_07750, CYJ10_07745, CYJ10_07740, CYJ10_07735, GCA_000974605_06254, GCA_000974605_06255, GCA_000974605_06257, GCA_000974605_06258, GCA_000974605_06259 -> O-Antigen nucleotide sugar biosynthesis, and Polysaccharide biosynthetic process
GCA_000974605_02386, GCA_000974605_02609, CYJ10_04630, gmd, GCA_000974605_04521, GCA_000974605_04522, GCA_000974605_04527, GCA_000974605_04528, GCA_000974605_04529, GCA_000974605_04530, GCA_000974605_04531, GCA_000974605_04532, GCA_000974605_04533, GCA_000974605_04534, CYJ10_28660, CYJ10_28655, CYJ10_28615, GCA_000974605_06186, GCA_000974605_06187, GCA_000974605_06189, GCA_000974605_06190, GCA_000974605_06191, GCA_000974605_06192, GCA_000974605_06193, GCA_000974605_06226, GCA_000974605_06227, GCA_000974605_06228, GCA_000974605_06229, GCA_000974605_06245, CYJ10_07750, CYJ10_07745, CYJ10_07740, CYJ10_07735, GCA_000974605_06254, GCA_000974605_06255, GCA_000974605_06257, GCA_000974605_06258, GCA_000974605_06259 -> Polysaccharide biosynthetic process, and Polyketide sugar unit biosynthesis
GCA_000974605_02386, GCA_000974605_02609, CYJ10_04630, GCA_000974605_04528, CYJ10_28660, CYJ10_28655, CYJ10_28615, GCA_000974605_06186, GCA_000974605_06187, GCA_000974605_06189, GCA_000974605_06190, GCA_000974605_06191, GCA_000974605_06192, GCA_000974605_06193, GCA_000974605_06226, GCA_000974605_06227, GCA_000974605_06228, GCA_000974605_06229, GCA_000974605_06245, CYJ10_07750, CYJ10_07745, CYJ10_07740, CYJ10_07735, GCA_000974605_06254, GCA_000974605_06255, GCA_000974605_06257, GCA_000974605_06258, GCA_000974605_06259 -> Polysaccharide biosynthetic process, and Polyketide sugar unit biosynthesis
CYJ10_04630, GCA_000974605_06186, GCA_000974605_06187, GCA_000974605_06189, GCA_000974605_06190, GCA_000974605_06191, GCA_000974605_06192, GCA_000974605_06193, GCA_000974605_06226, GCA_000974605_06227, GCA_000974605_06228, GCA_000974605_06229, GCA_000974605_06257, GCA_000974605_06259 -> Mixed, incl. Polyketide sugar unit biosynthesis, and O-Antigen nucleotide sugar biosynthesis
CYJ10_04630, GCA_000974605_06187, GCA_000974605_06190, GCA_000974605_06191, GCA_000974605_06192, GCA_000974605_06193 -> Polyketide sugar unit biosynthesis, and Polysaccharide biosynthesis protein
GCA_000974605_06226, GCA_000974605_06227, GCA_000974605_06228, GCA_000974605_06229, GCA_000974605_06257, GCA_000974605_06259 -> Mixed, incl. Glycosyl transferase family 4, and dTDP-4-dehydrorhamnose reductase activity
GCA_000974605_02386, GCA_000974605_02609, GCA_000974605_04528, CYJ10_28660, CYJ10_28655, CYJ10_28615, GCA_000974605_06245, CYJ10_07750, CYJ10_07745, CYJ10_07740, CYJ10_07735, GCA_000974605_06254, GCA_000974605_06255, GCA_000974605_06258 -> Mixed, incl. Bacterial sugar transferase, and Protein tyrosine kinase activity
GCA_000974605_04528, CYJ10_28660, CYJ10_28655, CYJ10_28615, GCA_000974605_06258 -> Bacterial sugar transferase, and SLBB domain
CYJ10_04610, rpoA, rpsD, rpsK, rpsM, secY, rpsE, rpsH, rpsQ, rplC -> Mixed, incl. Small ribosomal subunit, and Signal sequence binding
CYJ10_07750, CYJ10_07745, CYJ10_07740, CYJ10_07735, GCA_000974605_06254 -> Glycosyl transferase 4-like, and Bacterial sugar transferase
rpoA, rpsD, rpsM, rpsH, rpsQ -> Mixed, incl. Ribosomal protein S13-like, H2TH, and RNA polymerase
gmd, GCA_000974605_04521, GCA_000974605_04522, GCA_000974605_04532, GCA_000974605_04533, GCA_000974605_04534 -> Mixed, incl. Dihydrokaempferol 4-reductase activity, and NAD(P)-binding domain
galE, glmM, galU, glmS, glmU, CYJ10_07755 -> Alpha-D-phosphohexomutase superfamily, and Uridylyltransferase activity
GCA_000974605_00005, CYJ10_31900, CYJ10_31905, CYJ10_31910, CYJ10_31915, CYJ10_31920, CYJ10_14880, CYJ10_14890, GCA_000974605_00931, GCA_000974605_01312, GCA_000974605_02041, GCA_000974605_02124, GCA_000974605_02125, CYJ10_31885, GCA_000974605_06195, GCA_000974605_06196, GCA_000974605_06197, GCA_000974605_06198, GCA_000974605_06199, GCA_000974605_06200, GCA_000974605_06201 -> Mixed, incl. Lipid A biosynthetic process, and GDP-mannose 4,6 dehydratase
GCA_000974605_00005, CYJ10_31900, CYJ10_31905, CYJ10_31910, CYJ10_31915, CYJ10_31920, CYJ10_14880, CYJ10_14890, GCA_000974605_01312, GCA_000974605_02041, CYJ10_31885 -> Mixed, incl. Mannosyltransferase activity, and GDP-mannose 4,6 dehydratase
CYJ10_31900, CYJ10_31905, CYJ10_31910, CYJ10_31915, CYJ10_31920, CYJ10_14890 -> Mixed, incl. Formyl transferase, C-terminal, and Glycosyltransferase RgtA/B/C/D-like
GCA_000974605_06197, GCA_000974605_06198, GCA_000974605_06199, GCA_000974605_06200, GCA_000974605_06201 -> Mixed, incl. Methionine biosynthesis protein MetW, and Proton motive force-driven plasma membrane ATP synthesis
rfaE2, CYJ10_02175, GCA_000974605_01678, CYJ10_21105, msbA, CYJ10_21115, lpxD, lpxA, lpxB, rnhB, CYJ10_25355, CYJ10_16175, lpxK, CYJ10_03785, kdsB, rfaE1, rfaD, CYJ10_02665, CYJ10_01865, CYJ10_01860, kdsA, lpxC, CYJ10_03375, waaF, gmhA, CYJ10_07765, waaC -> Lipopolysaccharide biosynthesis, and 50S ribosomal protein L30e-like
rfaE2, GCA_000974605_01678, lpxD, lpxA, lpxB, rnhB, CYJ10_25355, CYJ10_16175, lpxK, kdsB, rfaE1, rfaD, CYJ10_02665, CYJ10_01865, CYJ10_01860, kdsA, lpxC, CYJ10_03375, waaF, gmhA, CYJ10_07765, waaC -> Lipopolysaccharide biosynthesis
lpxD, lpxA, lpxB, rnhB, CYJ10_25355, lpxK, kdsB, CYJ10_02665, CYJ10_01865, CYJ10_01860, kdsA, lpxC, CYJ10_07765 -> Lipid A biosynthesis, and Lipopolysaccharide biosynthesis
lpxK, kdsB, CYJ10_02665, kdsA, lpxC, CYJ10_07765 -> Lipopolysaccharide biosynthesis, and Lipid A biosynthesis
lpxD, lpxA, lpxB, rnhB, CYJ10_25355 -> Lipid A biosynthesis, and 50S ribosomal protein L30e-like
rfaE2, rfaE1, rfaD, CYJ10_03375, gmhA -> Carbohydrate metabolism
CYJ10_19350, CYJ10_19355, CYJ10_19345, CYJ10_18475, CYJ10_18480, CYJ10_18485, hpnH, CYJ10_19400, CYJ10_19395, CYJ10_19390, CYJ10_19385, bcsG, CYJ10_19375, yhjQ, CYJ10_19365, CYJ10_26150, CYJ10_26155, hpnJ, CYJ10_26165, CYJ10_19280, CYJ10_27770, CYJ10_18585, shc, hpnD-2, CYJ10_18505, shc-2, CYJ10_06185, CYJ10_26040, phnW, aepY, aepX, CYJ10_26085, CYJ10_26090, CYJ10_26095, CYJ10_26100, CYJ10_23610, CYJ10_23605, GCA_000974605_05397, GCA_000974605_05398, GCA_000974605_05399, GCA_000974605_05400, CYJ10_22950, CYJ10_05725, CYJ10_07190 -> Mixed, incl. Isoprenoid biosynthetic process, and Cellulose metabolic process
CYJ10_18475, CYJ10_18480, CYJ10_18485, hpnH, CYJ10_26150, CYJ10_26155, hpnJ, CYJ10_26165, CYJ10_19280, CYJ10_27770, CYJ10_18585, shc, hpnD-2, CYJ10_18505, shc-2, CYJ10_06185, phnW, aepY, aepX, CYJ10_26085, CYJ10_26090, CYJ10_26095, CYJ10_26100, GCA_000974605_05397, GCA_000974605_05398, GCA_000974605_05399, GCA_000974605_05400, CYJ10_22950, CYJ10_05725, CYJ10_07190 -> Mixed, incl. Isoprenoid biosynthetic process, and YdjC-like protein
CYJ10_18475, CYJ10_18480, CYJ10_18485, hpnH, CYJ10_26150, CYJ10_26155, hpnJ, CYJ10_26165, CYJ10_18585, shc, hpnD-2, CYJ10_18505, shc-2, phnW, aepY, aepX, CYJ10_26085, CYJ10_26090, CYJ10_26095, CYJ10_26100, GCA_000974605_05397, GCA_000974605_05398, GCA_000974605_05399, GCA_000974605_05400, CYJ10_07190 -> Mixed, incl. YdjC-like protein, and Lysylphosphatidylglycerol synthase TM region
CYJ10_18475, CYJ10_18480, CYJ10_18485, hpnH, CYJ10_26150, CYJ10_26155, hpnJ, CYJ10_26165, CYJ10_18585, shc, hpnD-2, CYJ10_18505, shc-2, GCA_000974605_05397, GCA_000974605_05398, GCA_000974605_05399, GCA_000974605_05400, CYJ10_07190 -> Mixed, incl. YdjC-like protein, and Lipid droplet
CYJ10_18475, CYJ10_18480, CYJ10_18485, hpnH, CYJ10_18585, shc, hpnD-2, CYJ10_18505, shc-2, GCA_000974605_05397, GCA_000974605_05398, GCA_000974605_05399, GCA_000974605_05400 -> Mixed, incl. Lipid droplet, and Carotenoid biosynthesis
CYJ10_18475, CYJ10_18480, CYJ10_18485, hpnH, CYJ10_18505, shc-2 -> Mixed, incl. Lipid droplet, and Dihydrokaempferol 4-reductase activity
aepY, aepX, CYJ10_26085, CYJ10_26090, CYJ10_26095, CYJ10_26100 -> CDP-diacylglycerol-glycerol-3-phosphate 3-phosphatidyltransferase activity, and MobA-like NTP transferase
CYJ10_19280, CYJ10_27770, CYJ10_06185, CYJ10_22950, CYJ10_05725 -> Steroid biosynthesis, and Polyprenyl synthetase
CYJ10_19350, CYJ10_19355, CYJ10_19345, CYJ10_19400, CYJ10_19395, CYJ10_19390, CYJ10_19385, bcsG, CYJ10_19375, yhjQ, CYJ10_19365 -> Mixed, incl. Cellulose metabolic process, and PPM-type phosphatase-like domain
CYJ10_19350, CYJ10_19355, CYJ10_19345, bcsG, CYJ10_19375, yhjQ -> Cellulose metabolic process, and Six-hairpin glycosidase superfamily
